Organism: Lonicera japonica
Source: MapMan bin assignment (PLAZA 5.0)

UFM1-specific protease (1):
Lj9C473G6

MapMan bin: Protein homeostasis > ubiquitin-proteasome system > ubiquitin-fold protein deconjugation > UFM deconjugation
Identifier: 19.2.3.4
Parent bin: Protein homeostasis > ubiquitin-proteasome system > ubiquitin-fold protein deconjugation
Child terms with annotated genes: Protein homeostasis > ubiquitin-proteasome system > ubiquitin-fold protein deconjugation > UFM deconjugation > UFM1-specific protease (1)
